Organism: Apteryx owenii. Proteins placed by automatic annotation (unreviewed entries).

Member: glycogen(starch) synthase (EC 2.4.1.11). Genes: ENSAOWG00000007337.1 (A0A8B9S6K2)
  [(1->4)-alpha-D-glucosyl](n) + UDP-alpha-D-glucose = [(1->4)-alpha-D-glucosyl](n+1) + UDP + H(+) [RHEA:18549]
Member: UTP--glucose-1-phosphate uridylyltransferase (EC 2.7.7.9). Genes: ENSAOWG00000012044.1 (A0A8B9PYS6)
  alpha-D-glucose 1-phosphate + UTP + H(+) = UDP-alpha-D-glucose + diphosphate [RHEA:19889]

Pathway: glycogen biosynthesis (glycan biosynthesis) in Apteryx owenii.
